EMBL GEMs Fulvimarina manganoxydans CGMCC 1 10972: Tyrosine metabolism
Organism: Fulvimarina manganoxydans CGMCC 1 10972
3 reactions and 2 genes.
The model file names no subsystems; reactions are grouped by the subsystem or pathway that their identifiers have in BiGG, VMH, KEGG or MetaCyc, so a group may be only a fragment of its pathway.

1. 5 carboxymethyl 2 hydroxymuconate delta isomerase (5CM2HMUDI), EC 5.3.3.10
   5-Carboxymethyl-2-hydroxymuconate → 5-Carboxy-2-oxohept-3-enedioate  (cytosol)

2. 2-hydroxyhepta-2,4-diene-1,7-dioate isomerase (HHDDI)
   2-Hydroxyhepta-2-4-dienedioate ⇌ 2-Oxohept-3-ene-1,7-dioate  (cytosol)
   Genes: WP_084410532.1

3. 2-oxo-hept-3-ene-1,7-dioate hydratase (OHEDH), EC 4.2.1.-
   H2O + 2-Oxohept-3-ene-1,7-dioate → 2,4-Dihydroxyhept-2-enedioate  (cytosol)
   Genes: WP_084412508.1

Genes: WP_084410532.1, WP_084412508.1